Exchange and demand reactions in Carnobacterium iners LMG26642
Subsystem of EMBL GEMs Carnobacterium iners LMG26642, a genome-scale metabolic model of Carnobacterium iners LMG26642. It holds 133 reactions.

Boundary reactions, extracellular space, both ways: (S)-Propane-1,2-diol; D-Glucose; H2O; 2',3'-Cyclic AMP; 2',3'-Cyclic CMP; 2',3'-Cyclic GMP; H+; 2 Hydroxymethyl phenol; 2-Phosphoglycolate; L-Leucine; L-Alanine; Chloride; Dextrin; L-Arabinose; L Arabinitol; 4-Aminobutanoate; Acetaldehyde; Choline; Phosphate; Riboflavin; Adenosine; Ammonium; Adenine; Aminoimidazole-riboside; L-Malate; D-Alanyl-D-alanine; L-Cysteine; D-Alanine; L-Glutamine; L-Threonine; L-Arginine; Cys-Gly; Maltose; D Arabinose; Fe3+; Arbutin; Ornithine; Potassium; L-Proline; Beta-Alanine; Cellobiose; Methanol; Alpha Methyl D glucoside; Beta Methylglucoside; Butanol; Benzoate; Calcium; Catechol; Cellulose (n=6 repeating units); Chorismate; Magnesium; Mn2+; Co2+; Zinc; Succinate; CO2; Coenzyme A; L-Carnitine; Cytosine; Cu2+; Cu+; O2; L-Glutamate; Cytidine; Dimethyl sulfide; Dimethyl sulfoxide; Deoxyribose; Ethanolamine; Fe2+; Folate; D-Fructose; Fumarate; Sn-Glycero-3-phosphoethanolamine; D-Galactose; D-Glucosamine; Reduced glutathione; D-Glucuronate; D-Glyceraldehyde; Glycine betaine; Glycerol; Guanosine; Oxidized glutathione; Hydrogen peroxide; Guanine; Hydrogen sulfide; 4-Hydroxyphenylacetate; Hydroquinone; Hypoxanthine; L-Isoleucine; Lactose; L-Lactate; Maltoheptaose; Two linked disacharide pentapeptide murein units (uncrosslinked, middle of chain); Two disacharide linked murein units, pentapeptide crosslinked tetrapeptide (A2pm->D-ala) (middle of chain); Two disacharide linked murein units, pentapeptide corsslinked tripeptide (A2pm->A2pm) (middle of chain); Three linked disacharide pentapeptide murein units (uncrosslinked, middle of chain); Three disacharide linked murein units (pentapeptide crosslinked tetrapeptide (A2pm->D-ala) tetrapeptide corsslinked tetrapeptide (A2pm->D-ala)) (middle of chain); Two disacharide linked murein units, tetrapeptide corsslinked tetrapeptide (A2pm->D-ala) (middle of chain); Three disacharide linked murein units (tetrapeptide crosslinked tetrapeptide (A2pm->D-ala) & tetrapeptide corsslinked tetrapeptide (A2pm->D-ala)) (middle of chain); Two linked disacharide pentapeptide and tetrapeptide murein units (uncrosslinked, middle of chain); Two linked disacharide tetrapeptide murein units (uncrosslinked, middle of chain); Two linked disacharide tetrapeptide and tripeptide murein units (uncrosslinked, middle of chain); Two linked disacharide pentapeptide and tripeptide murein units (uncrosslinked, middle of chain); L-Methionine; L Methionine S oxide; L methionine R oxide; Undecaprenyl-diphospho-N-acetylmuramoyl-(N-acetylglucosamine)-L-ala-D-glu-meso-2,6-diaminopimeloyl-D-ala-D-ala; Undecaprenyl diphosphate; NMN; Nitrite; Phthiocerol dimycocerosate A (Mtb); (R)-Pantothenate; Putrescine; Sulfate; Urate; L-Valine; Raffinose; Spermidine; Urea; D-Ribose; Salmochelin-S4-Fe-III; Salmochelin-S4; Salicin; Sulfur; Sucrose; Tetrathionate; Thiamin; Trehalose; Undecaprenyl phosphate; Uracil; Xanthine.
Boundary reactions, cytosol, leaves the system: 5'-deoxyribose; Lipoate (protein bound).